One subsystem of EMBL GEMs Streptococcus halotolerans HTS9, a genome-scale metabolic model of Streptococcus halotolerans HTS9: 66 reactions and 50 genes.
The model file names no subsystems; reactions are grouped by the subsystem or pathway that their identifiers have in BiGG, VMH, KEGG or MetaCyc, so a group may be only a fragment of its pathway.

reaction | equation | compartment | EC | gene rule | PMID
5-dehydro-D-gluconate reductase | 5-Dehydro-D-gluconate + H+ + NADPH ⇌ D-Gluconate + NADP+ | cytosol | 1.1.1.69 | WP_062709981.1 | -
Alpha-amylase | 1,4-alpha-D-glucan → Maltohexaose | cytosol | - | WP_062707587.1 | -
Amylomaltase (maltohexaose) | Maltose + Maltohexaose → D-Glucose + Maltoheptaose | cytosol | 2.4.1.25 | WP_062708850.1 | -
Maltodextrin glucosidase (maltoheptaose) | H2O + Maltoheptaose → D-Glucose + Maltohexaose | cytosol | 3.2.1.20 | WP_062710354.1 | -
Maltodextrin glucosidase (maltohexaose) | H2O + Maltohexaose → D-Glucose + Maltopentaose | cytosol | 3.2.1.20 | WP_062710354.1 | -
Amylomaltase (maltopentaose) | Maltose + Maltopentaose → D-Glucose + Maltohexaose | cytosol | 2.4.1.25 | WP_062708850.1 | -
Maltodextrin phosphorylase (maltohexaose) | Maltohexaose + Phosphate ⇌ D-Glucose 1-phosphate + Maltopentaose | cytosol | 2.4.1.1 | WP_062708847.1 | -
Maltodextrin phosphorylase (maltopentaose) | Maltopentaose + Phosphate ⇌ D-Glucose 1-phosphate + Maltotetraose | cytosol | 2.4.1.1 | WP_062708847.1 | -
Maltodextrin phosphorylase (maltoheptaose) | Maltoheptaose + Phosphate ⇌ D-Glucose 1-phosphate + Maltohexaose | cytosol | 2.4.1.1 | WP_062708847.1 | -
Phosphoglucomutase | D-Glucose 1-phosphate ⇌ D-Glucose 6-phosphate | cytosol | 5.4.2.5 | WP_062708900.1 or WP_062711712.1 | -
Amylomaltase (maltotetraose) | Maltose + Maltotetraose → D-Glucose + Maltopentaose | cytosol | 2.4.1.25 | WP_062708850.1 | -
Maltodextrin glucosidase (maltopentaose) | H2O + Maltopentaose → D-Glucose + Maltotetraose | cytosol | 3.2.1.74 | WP_062710354.1 | -
Maltodextrin glucosidase (maltotetraose) | H2O + Maltotetraose → D-Glucose + Maltotriose | cytosol | - | WP_062710354.1 | -
Amylomaltase (maltotriose) | Maltose + Maltotriose → D-Glucose + Maltotetraose | cytosol | 2.4.1.25 | WP_062708850.1 | -
Maltodextrin glucosidase (maltotriose) | H2O + Maltotriose → D-Glucose + Maltose | cytosol | 3.2.1.20 | WP_062710354.1 | -
Arbutin 6-phosphate glucohydrolase | Arbutin 6-phosphate + H2O → D-Glucose 6-phosphate + Hydroquinone | cytosol | 3.2.1.86 | WP_062710311.1 or WP_099091446.1 | -
N-Acetylneuraminate lyase | N-Acetylneuraminate → N-Acetyl-D-mannosamine + Pyruvate | cytosol | 4.1.3.3 | WP_062710400.1 | -
N-acetyl-D-mannosamine kinase | N-Acetyl-D-mannosamine + ATP → N-Acetyl-D-mannosamine 6-phosphate + ADP + H+ | cytosol | 2.7.1.60 | WP_099091489.1 | -
N-acetylmannosamine 6-phosphate epimerase | N-Acetyl-D-mannosamine 6-phosphate ⇌ N-Acetyl-D-glucosamine 6-phosphate | cytosol | 5.1.3.9 | WP_062710404.1 | -
N-acetylglucosamine-6-phosphate deacetylase | N-Acetyl-D-glucosamine 6-phosphate + H2O → Acetate + D-Glucosamine 6-phosphate | cytosol | 3.5.1.25 | WP_062712544.1 | -
Glucosamine-6-phosphate deaminase | D-Glucosamine 6-phosphate + H2O → D-Fructose 6-phosphate + Ammonium | cytosol | 3.5.99.6 | WP_062707621.1 | -
D-fructose 6-phosphate phosphatase | D-Fructose 6-phosphate + H2O → D-Fructose + Phosphate | cytosol | - | WP_062711248.1 | -
Hexokinase (D-fructose:ATP) | ATP + D-Fructose → ADP + D-Fructose 6-phosphate + H+ | cytosol | 2.7.1.4 | WP_062711773.1 | -
Mannitol-1-phosphate 5-dehydrogenase | D-Mannitol 1-phosphate + NAD+ ⇌ D-Fructose 6-phosphate + H+ + NADH | cytosol | 1.1.1.17 | WP_062708722.1 | -
Mannose-6-phosphate isomerase | D-Mannose 6-phosphate ⇌ D-Fructose 6-phosphate | cytosol | 5.3.1.8 | WP_062711776.1 | -
L-fucose isomerase | D Arabinose ⇌ D-Ribulose | cytosol | 5.3.1.3 | WP_062711081.1 | -
Arginine deiminase | L-Arginine + H2O → L-Citrulline + Ammonium | cytosol | 3.5.3.6 | WP_062710889.1 | -
6-phospho-beta-glucosidase | H2O + 6pgg c → D-Glucose 6-phosphate + D-Glucose | cytosol | - | WP_062710311.1 or WP_099091446.1 | -
Cytidine hydrolase | Cytidine + H2O → Cytosine + D-Ribose | cytosol | 3.2.2.8 | - | -
Ribokinase | ATP + D-Ribose → ADP + H+ + Alpha-D-Ribose 5-phosphate | cytosol | 2.7.1.15 | WP_062709463.1 | -
Phosphopentomutase | Alpha-D-Ribose 1-phosphate ⇌ Alpha-D-Ribose 5-phosphate | cytosol | 5.4.2, 5.4.2.2, 5.4.2.7 | WP_062708834.1 | -
Ribose 5-phosphate phosphatase | H2O + Alpha-D-Ribose 5-phosphate → Phosphate + D-Ribose | cytosol | - | WP_062711248.1 | -
Deoxyribokinase | ATP + Deoxyribose → 2-Deoxy-D-ribose 5-phosphate + ADP + H+ | cytosol | 2.7.1.15 | WP_062709463.1 | -
Deoxyribose-phosphate aldolase | 2-Deoxy-D-ribose 5-phosphate → Acetaldehyde + Glyceraldehyde 3-phosphate | cytosol | 4.1.2.4 | WP_062708485.1 | -
Aldehyde dehydrogenase (acetaldehyde, NAD) | Acetaldehyde + H2O + NAD+ → Acetate + 2 H+ + NADH | cytosol | 1.2.1.5 | WP_062707672.1 | -
Tagatose-bisphosphate aldolase | D-Tagatose 1,6-biphosphate ⇌ Dihydroxyacetone phosphate + Glyceraldehyde 3-phosphate | cytosol | 4.1.2.40 | WP_062710449.1 | -
Glycerol-3-phosphate dehydrogenase (NADP) | Glycerol 3-phosphate + NADP+ ⇌ Dihydroxyacetone phosphate + H+ + NADPH | cytosol | 1.1.1.94 | WP_062710305.1 | -
Phosphopentomutase 2 (deoxyribose) | 2-Deoxy-D-ribose 1-phosphate ⇌ 2-Deoxy-D-ribose 5-phosphate | cytosol | 5.4.2.7 | WP_062708834.1 | -
Fatty acid oxidation (Butanoyl-CoA ) | Butanoyl-CoA + FAD + H2O + NAD+ → Acetoacetyl-CoA + FADH2 + H+ + NADH | cytosol | - | - | -
Beta-fructofuranosidase | H2O + Sucrose 6-phosphate → D-Fructose + D-Glucose 6-phosphate | cytosol | 3.2.1.26 | WP_062707541.1 or WP_062711239.1 | -
Fructose-1-phosphate kinase | ATP + D-Fructose 1-phosphate → ADP + D-Fructose 1,6-bisphosphate + H+ | cytosol | 2.7.1.56 | WP_062707903.1 | -
A-galactosidase (melibiose) | H2O + Melibiose → D-Galactose + D-Glucose | cytosol | 3.2.1.22 | WP_062708125.1 | -
Galactokinase | ATP + D-Galactose ⇌ ADP + Alpha-D-Galactose 1-phosphate + H+ | cytosol | 2.7.1.6 | WP_062710349.1 | -
Glucuronate isomerase (D-glucuronate) | D-Glucuronate ⇌ D-Fructuronate | cytosol | 5.3.1.12 | WP_062707378.1 | -
Mannonate oxidoreductase | D-Mannonate + NAD+ ⇌ D-Fructuronate + H+ + NADH | cytosol | 1.1.1.57 | - | -
Glucuronate isomerase (D-galacturonate) | D-Galacturonate ⇌ D-Tagaturonate | cytosol | 5.3.1.12 | WP_062707378.1 | -
Hydroxypyruvate reductase (NADH) | H+ + Hydroxypyruvate + NADH → (R)-Glycerate + NAD+ | cytosol | 1.1.1.81 | WP_062707439.1 | -
B-galactosidase | H2O + Lactose → D-Galactose + D-Glucose | cytosol | 3.2.1.23 | WP_062707963.1 | -
Lactaldehyde dehydrogenase | H2O + L-Lactaldehyde + NAD+ → 2 H+ + L-Lactate + NADH | cytosol | 1.2.1.22 | WP_062707672.1 | -
D-mannonate hydrolyase | D-Mannonate → 2-Dehydro-3-deoxy-D-gluconate + H2O | cytosol | 4.2.1.8 | WP_062707381.1 | -
2-dehydro-3-deoxygluconokinase | 2-Dehydro-3-deoxy-D-gluconate + ATP → 2-Dehydro-3-deoxy-D-gluconate 6-phosphate + ADP + H+ | cytosol | 2.7.1.45 | WP_082785074.1 | -
2-Oxobutanoate formate lyase | 2-Oxobutanoate + CoA → Formate + Propanoyl-CoA | cytosol | 2.3.1.54 | WP_062709560.1 and WP_062711584.1 | -
Phosphate acetyltransferase | Phosphate + Propanoyl-CoA → CoA + Propanoyl phosphate | cytosol | 2.3.1.8 | WP_062708382.1 | -
Propionate kinase | ADP + Propanoyl phosphate ⇌ ATP + Propionate (n-C3:0) | cytosol | 2.7.2.15 | WP_062710613.1 | -
Acetate-CoA ligase (ADP-forming) | ATP + CoA + Propionate (n-C3:0) → ADP + Phosphate + Propanoyl-CoA | cytosol | 6.2.1.13 | - | -
Phosphofructokinase | ATP + D-Tagatose 6-phosphate → ADP + H+ + D-Tagatose 1,6-biphosphate | cytosol | 2.7.1.56 | WP_062708741.1 or WP_062710177.1 | -
Phosphoglycolate phosphatase | 2-Phosphoglycolate + H2O → Glycolate + Phosphate | cytosol | 3.1.3.18 | WP_062707296.1 or WP_062707634.1 or WP_062711712.1 | -
Phosphomannomutase | D-Mannose 1-phosphate ⇌ D-Mannose 6-phosphate | cytosol | 5.4.2.8 | WP_062708551.1 | -
Mannose 6-phosphate phosphatase | H2O + D-Mannose 6-phosphate → D-Mannose + Phosphate | cytosol | - | WP_062709029.1 or WP_062711248.1 | -
Hexokinase (D-mannose:ATP) | ATP + D-Mannose → ADP + H+ + D-Mannose 6-phosphate | cytosol | 2.7.1.7 | - | -
Sucrose hydrolyzing enzyme | H2O + Sucrose → D-Fructose + D-Glucose | cytosol | 3.2.1.48 | WP_062707541.1 or WP_062710354.1 or WP_062711239.1 | -
Trehalose-6-phosphate hydrolase | H2O + Alpha,alpha'-Trehalose 6-phosphate → D-Glucose 6-phosphate + D-Glucose | cytosol | 3.2.1.93 | WP_062711275.1 | -
UDPglucose 4-epimerase | UDPglucose ⇌ UDPgalactose | cytosol | 5.1.3.2 | WP_062710343.1 | -
Glycerol-3-phosphatase | Glycerol 3-phosphate + H2O → Glycerol + Phosphate | cytosol | 3.1.3.21 | WP_062711248.1 | -
Glycerol dehydrogenase | Glycerol + NAD+ → Dihydroxyacetone + H+ + NADH | cytosol | 1.1.1.6 | WP_062711631.1 | -
Glycerol kinase | ATP + Glycerol → ADP + Glycerol 3-phosphate + H+ | cytosol | 2.7.1.30 | WP_062711825.1 | -

Subsystem: Alternate Carbon Metabolism